Organism: Erwinia billingiae Eb661. Proteins placed by automatic annotation (unreviewed entries).

Member: glycine hydroxymethyltransferase (EC 2.1.2.1). Genes: glyA (EbC_33940, D8MVR8)
  (6R)-5,10-methylene-5,6,7,8-tetrahydrofolate + glycine + H2O = (6S)-5,6,7,8-tetrahydrofolate + L-serine [RHEA:15481]
Member: methylenetetrahydrofolate reductase (NADH) (EC 1.5.1.54); methylenetetrahydrofolate reductase [NAD(P)H] (EC 1.5.1.20). Genes: metF (EbC_01660, D8MKP1)
  (6S)-5-methyl-5,6,7,8-tetrahydrofolate + NAD(+) = (6R)-5,10-methylene-5,6,7,8-tetrahydrofolate + NADH + H(+) [RHEA:19821]
Member: methenyltetrahydrofolate cyclohydrolase (EC 3.5.4.9); methylenetetrahydrofolate dehydrogenase (NADP(+)) (EC 1.5.1.5). Genes: folD (EbC_11280, D8MPA2)
  (6R)-5,10-methenyltetrahydrofolate + H2O = (6R)-10-formyltetrahydrofolate + H(+) [RHEA:23700]
  (6R)-5,10-methylene-5,6,7,8-tetrahydrofolate + NADP(+) = (6R)-5,10-methenyltetrahydrofolate + NADPH [RHEA:22812]

Pathway: tetrahydrofolate interconversion (one-carbon metabolism) in Erwinia billingiae Eb661.
